Riboflavin biosynthesis in Prochlorococcus marinus str. MIT 9211

Class: Cofactor biosynthesis. Proteins placed by automatic annotation (unreviewed entries).

Sub-pathway: 2-hydroxy-3-oxobutyl phosphate from D-ribulose 5-phosphate
Step 1 of 1: 3,4-dihydroxy-2-butanone-4-phosphate synthase (EC 4.1.99.12); GTP cyclohydrolase II (EC 3.5.4.25). Genes: ribB (P9211_08711, A9BAE0)
  D-ribulose 5-phosphate = (2S)-2-hydroxy-3-oxobutyl phosphate + formate + H(+) [RHEA:18457]
  GTP + 4 H2O = 2,5-diamino-6-hydroxy-4-(5-phosphoribosylamino)-pyrimidine + formate + 2 phosphate + 3 H(+) [RHEA:23704]

Sub-pathway: 5-amino-6-(D-ribitylamino)uracil from GTP
Step 2 of 4: diaminohydroxyphosphoribosylaminopyrimidine deaminase (EC 3.5.4.26); 5-amino-6-(5-phosphoribosylamino)uracil reductase (EC 1.1.1.193). Genes: P9211_13081 (A9BBM7)
  2,5-diamino-6-hydroxy-4-(5-phosphoribosylamino)-pyrimidine + H2O + H(+) = 5-amino-6-(5-phospho-D-ribosylamino)uracil + NH4(+) [RHEA:21868]
  5-amino-6-(5-phospho-D-ribitylamino)uracil + NADP(+) = 5-amino-6-(5-phospho-D-ribosylamino)uracil + NADPH + H(+) [RHEA:17845]
